panAsp_v2_187_50_1385 (panAsp-GEM): Pyrimidine metabolism
Organism: Aspergillus oryzae
30 reactions and 26 genes.

1. Dihydroorotate oxidase (r1080), EC 1.3.3.1
   (S)-dihydroorotate + oxygen <-> hydrogen peroxide + orotate  (mitochondrion)
   Genes: AO090026000542;AO090026000541;AO090026000540

2. Orotate phosphoribosyltransferase (r1081), EC 2.4.2.10
   orotate + 5-phospho-alpha-D-ribose 1-diphosphate <-> orotidine 5'-phosphate + diphosphate  (cytoplasm)
   Genes: AO090026000521

3. Orotidine 5-phosphate decarboxylase (r1082), EC 4.1.1.23
   orotidine 5'-phosphate -> CO2 + UMP  (cytoplasm)
   Genes: AO090011000866;AO090011000868;AO090011000867

4. Uridylate kinase (r1083), EC 2.7.4.14, 2.7.4.22
   ATP + UMP <-> ADP + UDP  (cytoplasm)
   Genes: AO090026000815

5. Uridine kinase (r1088), EC 2.7.1.48
   GTP + uridine <-> GDP + UMP  (cytoplasm)
   Genes: AO090001000653;AO090001000654;AO090001000655

6. Uracil phosphoribosyltransferase (r1086), EC 3.5.4.1
   cytosine + H2O -> NH3 + uracil  (cytoplasm)
   Genes: AO090009000714 or AO090003000802

7. Uracil phosphoribosyltransferase (r1084), EC 2.4.2.9
   5-phospho-alpha-D-ribose 1-diphosphate + uracil -> diphosphate + UMP  (cytoplasm)
   Genes: AO090009000714 or AO090102000246

8. Thymidine phosphorylase (r1091), EC 2.4.2.4
   deoxyuridine + phosphate <-> 2-deoxyribose 1-phosphate + uracil  (cytoplasm)

9. Pseudouridylate synthase (r1103), EC 4.2.1.70
   D-ribose 5-phosphate + uracil <-> pseudouridine 5'-phosphate  (cytoplasm)
   Genes: AO090120000348 or AO090009000691 or AO090011000855

10. Thymidine phosphorylase (r1092), EC 2.4.2.4
   thymidine + phosphate <-> 2-deoxyribose 1-phosphate + thymine  (cytoplasm)

11. Uridine kinase (r1089), EC 2.7.1.48
   cytidine + GTP -> CMP + GDP  (cytoplasm)
   Genes: AO090001000653;AO090001000654;AO090001000655

12. Cytidine deaminase (r1093), EC 3.5.4.5
   cytidine + H2O -> NH3 + uridine  (cytoplasm)
   Genes: AO090026000800

13. Uridine kinase (r1090), EC 2.7.1.48
   ATP + uridine -> ADP + UMP  (cytoplasm)
   Genes: AO090001000653;AO090001000654;AO090001000655

14. Uridine nucleosidase (r1108), EC 3.2.2.3
   H2O + uridine -> D-ribose + uracil  (cytoplasm)
   Genes: AO090009000391

15. Cytidine aminohydrolase (OtherAsp_R01878), EC 3.5.4.5
   cytidine + H2O <-> NH3 + uridine  (cytoplasm)
   Genes: cluster_14678
   Note: Added from OtherAsp via addRxnsAndMets()

16. Cytidine deaminase (r1094), EC 3.5.4.5
   deoxycytidine -> deoxyuridine + NH3  (cytoplasm)
   Genes: AO090026000800

17. deoxycytidine aminohydrolase (OtherAsp_R02485), EC 3.5.4.5
   deoxycytidine + H2O <-> deoxyuridine + NH3  (cytoplasm)
   Genes: cluster_14678
   Note: Added from OtherAsp via addRxnsAndMets()

18. Thioredoxin reductase (r1097), EC 1.8.1.9
   NADPH + thioredoxin disulfide -> thioredoxin dithiol + NADP(+)  (cytoplasm)
   Genes: AO090009000290;AO090009000289

19. Thioredoxin reductase (r1098), EC 1.8.1.9
   NADPH + thioredoxin disulfide -> NADP(+) + thioredoxin dithiol  (mitochondrion)
   Genes: AO090009000290;AO090009000289

20. dUTPase (r1099), EC 3.6.1.19, 3.6.1.23
   dUTP + H2O -> dUMP + diphosphate  (cytoplasm)
   Genes: AO090005000780 or AO090010000227;AO090010000228

21. Thymidylate synthase (r1100), EC 2.1.1.45
   dUMP + 5,10-methylenetetrahydrofolate -> dihydrofolate + dTMP  (cytoplasm)
   Genes: AO090206000067;AO090206000066

22. CTP synthase (r1101), EC 6.3.4.2
   ATP + L-glutamine + UTP -> ADP + CTP + L-glutamate + phosphate  (cytoplasm)
   Genes: AO090026000606

23. CTP synthase (r1102), EC 6.3.4.2
   ATP + NH3 + UTP -> ADP + CTP + phosphate  (cytoplasm)
   Genes: AO090026000606

24. Deoxycytidylate deaminase (r1106), EC 3.5.4.12
   dCMP + H2O -> dUMP + NH3  (cytoplasm)
   Genes: AO090001000741 or AO090001000742

25. Carbamoyl-phosphate synthase (glutamine-hydrolysing) (r1109), EC 6.3.5.5
   2 ATP + CO2 + L-glutamine -> 2 ADP + carbamoyl phosphate + L-glutamate + phosphate  (cytoplasm)
   Genes: AO090023000483;AO090023000482

26. Aspartate-carbamoyltransferase (r1078), EC 2.1.3.2
   L-aspartate + carbamoyl phosphate -> N-carbamoyl-L-aspartate + phosphate  (cytoplasm)
   Genes: AO090011000630;AO090011000629 and AO090023000483;AO090023000482

27. Dihydroorotase (r1079), EC 3.5.2.3
   N-carbamoyl-L-aspartate <-> (S)-dihydroorotate  (cytoplasm)
   Genes: AO090005001052

28. Carbamoyl-phosphate synthase (glutamine-hydrolysing) (r1110), EC 6.3.5.5
   2 ATP + CO2 + L-glutamine -> 2 ADP + carbamoyl phosphate + L-glutamate + phosphate  (mitochondrion)
   Genes: AO090010000199 and AO090011000630;AO090011000629 and AO090701000214

29. Inosine triphosphate pyrophosphatase (r1111), EC 3.6.1.19
   H2O + UTP -> diphosphate + UMP  (cytoplasm)
   Genes: AO090010000227;AO090010000228

30. Queuine tRNA-ribosyltransferase (r1113), EC 2.1.1.45
   dUMP + 5,10-methylenetetrahydrofolate -> dihydrofolate + dTMP  (mitochondrion)
   Genes: AO090206000067;AO090206000066